MERGEMODELS (hanpo-GEM): Histidine metabolism
Organism: Ogataea polymorpha
20 reactions and 15 genes.

1. aldehyde dehydrogenase (3-aminopropanal, NAD), EC 1.2.1.3
   3-aminopropanal + H2O + NAD => beta-alanine + 2 H+ + NADH  (cytoplasm)
   Genes: Hanpo2_98060 or Hanpo2_16764 or Hanpo2_50694 or Hanpo2_92047 or Hanpo2_92307 or Hanpo2_94101 or Hanpo2_16764 or Hanpo2_50694 or Hanpo2_92047 or Hanpo2_92307 or Hanpo2_94101
   Note: Included by getModelFromHomology

2. aldehyde dehydrogenase (acetaldehyde, NADP), EC 1.2.1.4
   acetaldehyde + H2O + NADP(+) => acetate + 2 H+ + NADPH  (cytoplasm)
   Genes: Hanpo2_16609 or Hanpo2_16764 or Hanpo2_50694 or Hanpo2_92047 or Hanpo2_92307 or Hanpo2_94101
   Note: Included by getModelFromHomology

3. aldehyde dehydrogenase (acetylaldehyde, NAD), EC 1.2.1.5
   acetaldehyde + H2O + NAD => acetate + 2 H+ + NADH  (mitochondrion)
   Genes: Hanpo2_16764 or Hanpo2_50694 or Hanpo2_92047 or Hanpo2_92307 or Hanpo2_94101
   Note: Included by getModelFromHomology

4. aldehyde dehydrogenase (acetylaldehyde, NADP), EC 1.2.1.5
   acetaldehyde + H2O + NADP(+) => acetate + 2 H+ + NADPH  (mitochondrion)
   Genes: Hanpo2_16609 or Hanpo2_16656 or Hanpo2_16764 or Hanpo2_50694 or Hanpo2_92047 or Hanpo2_92307 or Hanpo2_94101 or Hanpo2_16764 or Hanpo2_50694 or Hanpo2_92047 or Hanpo2_92307 or Hanpo2_94101
   Note: Included by getModelFromHomology

5. aldehyde dehydrogenase (indole-3-acetaldehyde, NAD), EC 1.2.1.5
   H2O + indol-3-ylacetaldehyde + NAD => 2 H+ + indole-3-acetate + NADH  (mitochondrion)
   Genes: Hanpo2_16764 or Hanpo2_50694 or Hanpo2_92047 or Hanpo2_92307 or Hanpo2_94101
   Note: Included by getModelFromHomology

6. aldehyde dehydrogenase (indole-3-acetaldehyde, NADP), EC 1.2.1.4
   H2O + indol-3-ylacetaldehyde + NADP(+) => 2 H+ + indole-3-acetate + NADPH  (cytoplasm)
   Genes: Hanpo2_16609 or Hanpo2_16764 or Hanpo2_50694 or Hanpo2_92047 or Hanpo2_92307 or Hanpo2_94101
   Note: Included by getModelFromHomology

7. aldehyde dehydrogenase (indole-3-acetaldehyde, NADP), EC 1.2.1.5
   H2O + indol-3-ylacetaldehyde + NADP(+) => 2 H+ + indole-3-acetate + NADPH  (mitochondrion)
   Genes: Hanpo2_16609 or Hanpo2_16656 or Hanpo2_16764 or Hanpo2_50694 or Hanpo2_92047 or Hanpo2_92307 or Hanpo2_94101 or Hanpo2_16764 or Hanpo2_50694 or Hanpo2_92047 or Hanpo2_92307 or Hanpo2_94101
   Note: Included by getModelFromHomology

8. aldehyde dehydrogenase (phenylacetaldehyde, NAD), EC 1.2.1.3
   H2O + NAD + phenylacetaldehyde => 2 H+ + NADH + phenylacetic acid  (cytoplasm)
   Genes: Hanpo2_16764 or Hanpo2_50694 or Hanpo2_92047 or Hanpo2_92307 or Hanpo2_94101 or Hanpo2_16764 or Hanpo2_50694 or Hanpo2_92047 or Hanpo2_92307 or Hanpo2_94101
   Note: Included by getModelFromHomology

9. Aminobutyraldehyde dehydrogenase, EC 1.2.1.5
   4-aminobutanal + H2O + NAD => gamma-aminobutyrate + 2 H+ + NADH  (mitochondrion)
   Genes: Hanpo2_16764 or Hanpo2_50694 or Hanpo2_92047 or Hanpo2_92307 or Hanpo2_94101
   Note: Included by getModelFromHomology

10. ATP phosphoribosyltransferase, EC 2.4.2.17
   ATP + PRPP => 5-phosphoribosyl-ATP + diphosphate  (cytoplasm)
   Genes: Hanpo2_84904
   Note: Included by getModelFromHomology

11. phosphoribosyl-ATP pyrophosphatase, EC 1.1.1.23, 3.5.4.19, 3.6.1.31
   5-phosphoribosyl-ATP + H2O => 1-(5-phosphoribosyl)-5'-AMP + diphosphate + H+  (cytoplasm)
   Genes: Hanpo2_85162
   Note: Included by getModelFromHomology

12. phosphoribosyl-AMP cyclohydrolase, EC 1.1.1.23, 3.5.4.19, 3.6.1.31
   1-(5-phosphoribosyl)-5'-AMP + H2O => 1-(5-phospho-D-ribosyl)-5-[(5-phospho-D-ribosylamino)methylideneamino]imidazole-4-carboxamide  (cytoplasm)
   Genes: Hanpo2_85162
   Note: Included by getModelFromHomology

13. 1-(5-phosphoribosyl)-5-[(5-phosphoribosylamino)methylideneamino)imidazole-4-carboxamide isomerase, EC 5.3.1.16
   1-(5-phospho-D-ribosyl)-5-[(5-phospho-D-ribosylamino)methylideneamino]imidazole-4-carboxamide => 5-[(5-phospho-1-deoxy-D-ribulos-1-ylamino)methylideneamino]-1-(5-phospho-D-ribosyl)imidazole-4-carboxamide  (cytoplasm)
   Genes: Hanpo2_76992
   Note: Included by getModelFromHomology

14. Imidazole-glycerol-3-phosphate synthase, EC 2.4.2.-, 4.1.3.-
   5-[(5-phospho-1-deoxy-D-ribulos-1-ylamino)methylideneamino]-1-(5-phospho-D-ribosyl)imidazole-4-carboxamide + L-glutamine => AICAR + D-erythro-1-(imidazol-4-yl)glycerol 3-phosphate + H+ + L-glutamate  (cytoplasm)
   Genes: Hanpo2_94646
   Note: Included by getModelFromHomology

15. imidazoleglycerol-phosphate dehydratase, EC 4.2.1.19
   D-erythro-1-(imidazol-4-yl)glycerol 3-phosphate => 3-(imidazol-4-yl)-2-oxopropyl dihydrogen phosphate + H2O  (cytoplasm)
   Genes: Hanpo2_5846
   Note: Included by getModelFromHomology

16. histidinol-phosphate transaminase, EC 2.6.1.9
   3-(imidazol-4-yl)-2-oxopropyl dihydrogen phosphate + L-glutamate => 2-oxoglutarate + L-histidinol phosphate  (cytoplasm)
   Genes: Hanpo2_102119
   Note: Included by getModelFromHomology

17. histidinol-phosphatase, EC 3.1.3.15
   H2O + L-histidinol phosphate => L-histidinol + phosphate  (cytoplasm)
   Genes: Hanpo2_75409
   Note: Included by getModelFromHomology

18. histidinol dehydrogenase, EC 1.1.1.23, 3.5.4.19, 3.6.1.31
   H2O + L-histidinol + 2 NAD => 3 H+ + L-histidine + 2 NADH  (cytoplasm)
   Genes: Hanpo2_85162
   Note: Included by getModelFromHomology

19. acetaldehyde dehydrogenase, EC 1.2.1.3
   acetaldehyde + H2O + NAD => acetate + H+ + NADH  (cytoplasm)
   Genes: Hanpo2_98060 or Hanpo2_16764 or Hanpo2_50694 or Hanpo2_92047 or Hanpo2_92307 or Hanpo2_94101 or Hanpo2_16609 or Hanpo2_16656 or Hanpo2_16764 or Hanpo2_50694 or Hanpo2_92047 or Hanpo2_92307 or Hanpo2_94101 or Hanpo2_16764 or Hanpo2_50694 or Hanpo2_92047 or Hanpo2_92307 or Hanpo2_94101
   Note: Included by getModelFromHomology

20. raffinose invertase, EC 5.3.1.16
   raffinose => D-fructose + melibiose  (extracellular)
   Genes: Hanpo2_76992
   Note: Included by getModelFromHomology